A KEGG organism pathway
Organism: Phreatobacter cathodiphilus (Prokaryotes > Bacteria > Alphaproteobacteria > Phreatobacter)
Projected from a reference pathway through KEGG orthologs, so not all of it need apply to this organism.

Reactions
- di-trans,poly-cis-Undecaprenyl diphosphate => di-trans,poly-cis-Undecaprenyl phosphate. di-trans,poly-cis-Undecaprenyl diphosphate + H2O <=> di-trans,poly-cis-Undecaprenyl phosphate + Orthophosphate (R05627, EC 3.6.1.27). Catalysed by undecaprenyl-diphosphatase: C6569_14885.
- N-Acetyl-alpha-D-glucosaminyl-diphospho-ditrans,octacis-undecaprenol + UDP-N-acetyl-D-mannosamine => N-Acetyl-beta-D-mannosaminyl-(1->4)-N-acetyl-alpha-D-glucosaminyl-diphospho-ditrans,octacis-undecaprenol. UDP-N-acetyl-D-mannosamine + N-Acetyl-alpha-D-glucosaminyl-diphospho-ditrans,octacis-undecaprenol <=> N-Acetyl-beta-D-mannosaminyl-(1->4)-N-acetyl-alpha-D-glucosaminyl-diphospho-ditrans,octacis-undecaprenol + UDP (R06129, EC 2.4.1.187). Catalysed by N-acetylglucosaminyldiphosphoundecaprenol N-acetyl-beta-D-mannosaminyltransferase: C6569_07060.

This pathway is Teichoic acid biosynthesis - Phreatobacter cathodiphilus.
KEGG pathway phr00552
Class: Metabolism > Glycan biosynthesis and metabolism
